Organism: Piliocolobus tephrosceles. Proteins placed by automatic annotation (unreviewed entries).

Member: 3-hydroxyisobutyrate dehydrogenase (EC 1.1.1.31). Genes: HIBADH (A0A8C9LQJ7)
  3-hydroxy-2-methylpropanoate + NAD(+) = 2-methyl-3-oxopropanoate + NADH + H(+) [RHEA:17681]
Member: 3-hydroxyisobutyryl-CoA hydrolase (EC 3.1.2.4). Genes: ENSPTEG00000011818.1 (A0A8C9H3E4), HIBCH (A0A8C9HR82)
  3-hydroxy-2-methylpropanoyl-CoA + H2O = 3-hydroxy-2-methylpropanoate + CoA + H(+) [RHEA:20888]

Pathway: L-valine degradation (amino-acid degradation) in Piliocolobus tephrosceles.
